Organism: Candidimonas nitroreducens. Proteins placed by automatic annotation (unreviewed entries).

Member: 3-deoxy-8-phosphooctulonate synthase (EC 2.5.1.55). Genes: kdsA (CEY11_15895, A0A225M7T8)
  D-arabinose 5-phosphate + phosphoenolpyruvate + H2O = 3-deoxy-alpha-D-manno-2-octulosonate-8-phosphate + phosphate [RHEA:14053]

Pathway: lipopolysaccharide biosynthesis (bacterial outer membrane biogenesis) in Candidimonas nitroreducens.
